Amine and polyamine biosynthesis

Organism: Humulus lupulus
Source: Plant Reactome R-HLH-5096066; GO: amine biosynthetic process (GO:0009309)

Inferred computationally, by protein orthology, from the curated rice pathway; names of forms and residue numbers follow that pathway's proteins.

Parent pathway: Metabolism and regulation
Sub-pathways:
- Putrescine biosynthesis II
- Spermine biosynthesis
- Spermidine biosynthesis
- Allantoin degradation

Members (sub-pathways included) (9): HUMLU_hap_000080F_034.g6.t1, HUMLU_hap_000113F_020.g15.t1, HUMLU_hap_000154F_010.g4.t1, HUMLU_hap_001240F_013.g3.t1, HUMLU_hap_002066F_006.g2.t2, HUMLU_hap_002066F_010.g1.t1, HUMLU_hap_003527F.g8.t1, HUMLU_hap_005741F_003.g2.t1, HUMLU_hap_009820F.g2.t2